A KEGG organism pathway
Organism: Citrobacter farmeri (Prokaryotes > Bacteria > Enterobacteria > Citrobacter)
Genes are placed on KEGG's reference pathway by orthology. The organism may not use every step.

## Reaction sequence 1
1. Acetyl-CoA + Oxaloacetate <=> Citrate. Citrate + CoA <=> Acetyl-CoA + H2O + Oxaloacetate (R00351, EC 2.3.3.1, 2.3.3.5). Catalysed by citrate synthase: CI104_07875; 2-methylcitrate synthase: CI104_05895.
2. Citrate <=> cis-Aconitate. Citrate <=> cis-Aconitate + H2O (R01325, EC 4.2.1.3). Catalysed by aconitate hydratase 2 / 2-methylisocitrate dehydratase: acnB (CI104_05035), acnB (CI104_19375); aconitate hydratase A / 2-methylisocitrate dehydratase: acnA (CI104_14090).
3. cis-Aconitate <=> Isocitrate. Isocitrate <=> cis-Aconitate + H2O (R01900, EC 4.2.1.3). Catalysed by aconitate hydratase 2 / 2-methylisocitrate dehydratase: acnB; aconitate hydratase A / 2-methylisocitrate dehydratase: acnA.
4. Isocitrate => Glyoxylate. Isocitrate <=> Succinate + Glyoxylate (R00479, EC 4.1.3.1). Catalysed by isocitrate/methylisocitrate lyase: CI104_23615.
5. Acetyl-CoA + Glyoxylate <=> (S)-Malate. (S)-Malate + CoA <=> Acetyl-CoA + H2O + Glyoxylate (R00472, EC 2.3.3.9). Catalysed by malate synthase: CI104_23620.
6. (S)-Malate <=> Oxaloacetate. (S)-Malate + NAD+ <=> Oxaloacetate + NADH + H+ (R00342, EC 1.1.1.37). Catalysed by malate dehydrogenase: CI104_02540.

## Further reactions
  Acetyl-CoA => Acetoacetyl-CoA. 2 Acetyl-CoA <=> CoA + Acetoacetyl-CoA (R00238, EC 2.3.1.9). Catalysed by acetyl-CoA C-acetyltransferase: CI104_01615, CI104_17270, CI104_20455.
  2-Phosphoglycolate => Glycolate. 2-Phosphoglycolate + H2O <=> Glycolate + Orthophosphate (R01334, EC 3.1.3.18). Catalysed by phosphoglycolate phosphatase: CI104_01815.
  Hydrogen peroxide => Oxygen. 2 Hydrogen peroxide <=> Oxygen + 2 H2O (R00009, EC 1.11.1.6). Catalysed by catalase: CI104_11865.
  Glycine => L-Serine. 5,10-Methylenetetrahydrofolate + Glycine + H2O <=> Tetrahydrofolate + L-Serine (R00945, EC 2.1.2.1). Catalysed by glycine hydroxymethyltransferase: CI104_18715.
  Hydroxypyruvate => D-Glycerate. D-Glycerate + NAD+ <=> Hydroxypyruvate + NADH + H+ (R01388, EC 1.1.1.81). Catalysed by glyoxylate/hydroxypyruvate/2-ketogluconate reductase: CI104_00895; glyoxylate/hydroxypyruvate reductase: CI104_10215.
  Hydroxypyruvate => D-Glycerate. D-Glycerate + NADP+ <=> Hydroxypyruvate + NADPH + H+ (R01392, EC 1.1.1.79, 1.1.1.81). Catalysed by glyoxylate/hydroxypyruvate/2-ketogluconate reductase: CI104_00895; glyoxylate/hydroxypyruvate reductase: CI104_10215.
  Glycine => Ammonia. Glycine + Tetrahydrofolate + NAD+ <=> 5,10-Methylenetetrahydrofolate + Ammonia + CO2 + NADH + H+ (R01221, EC 1.4.1.27). Catalysed by glycine cleavage system P protein (glycine dehydrogenase): CI104_21065; dihydrolipoyl dehydrogenase: lpdA (CI104_05020); glycine cleavage system T protein (aminomethyltransferase): gcvT (CI104_21075); glycine cleavage system H protein: gcvH (CI104_21070).
  L-Glutamate => L-threo-3-Methylaspartate. L-threo-3-Methylaspartate <=> L-Glutamate (R00262, EC 5.4.99.1). Catalysed by methylaspartate mutase sigma subunit: CI104_08030; methylaspartate mutase epsilon subunit: CI104_08020.
  L-threo-3-Methylaspartate => Mesaconate. L-threo-3-Methylaspartate <=> Mesaconate + Ammonia (R03696, EC 4.3.1.2). Catalysed by methylaspartate ammonia-lyase: CI104_08015.
  Formate <=> CO2. Formate + NAD+ <=> H+ + CO2 + NADH (R00519, EC 1.17.1.9). Catalysed by formate dehydrogenase major subunit: CI104_24385, fdnG (CI104_24390); formate dehydrogenase iron-sulfur subunit: fdxH (CI104_24395); formate dehydrogenase subunit gamma: CI104_24400.
  Glycolaldehyde <=> Glycolate. Glycolaldehyde + NAD+ + H2O <=> Glycolate + NADH + H+ (R01333, EC 1.2.1.21). Catalysed by lactaldehyde dehydrogenase / glycolaldehyde dehydrogenase: CI104_13605.
  Glycolate <=> Glyoxylate. Glycolate + NADP+ <=> Glyoxylate + NADPH + H+ (R00465, EC 1.1.1.79). Catalysed by glyoxylate/hydroxypyruvate/2-ketogluconate reductase: CI104_00895; glyoxylate/hydroxypyruvate reductase: CI104_10215.
  L-Glutamate => L-Glutamine. ATP + L-Glutamate + Ammonia <=> ADP + Orthophosphate + L-Glutamine (R00253, EC 6.3.1.2). Catalysed by glutamine synthetase: glnA (CI104_24530).
  D-Glycerate <=> 2-Hydroxy-3-oxopropanoate. D-Glycerate + NAD+ <=> 2-Hydroxy-3-oxopropanoate + NADH + H+ (R01745, EC 1.1.1.60). Catalysed by 2-hydroxy-3-oxopropionate reductase: CI104_03130, CI104_15005, CI104_21500.
  D-Glycerate <=> 2-Hydroxy-3-oxopropanoate. D-Glycerate + NADP+ <=> 2-Hydroxy-3-oxopropanoate + NADPH + H+ (R01747, EC 1.1.1.60). Catalysed by 2-hydroxy-3-oxopropionate reductase: CI104_03130, CI104_15005, CI104_21500.
  D-Glycerate => 2-Phospho-D-glycerate. D-Glycerate + ATP <=> 2-Phospho-D-glycerate + ADP (R08572, EC 2.7.1.165). Catalysed by glycerate 2-kinase: CI104_03135, CI104_20065.
  Acetate => Acetyl-CoA. ATP + Acetate + CoA <=> AMP + Diphosphate + Acetyl-CoA (R00235, EC 6.2.1.1). Catalysed by acetyl-CoA synthetase: acs (CI104_23215).
  (R,R)-Tartaric acid <=> Oxaloacetate. (R,R)-Tartaric acid <=> Oxaloacetate + H2O (R00339, EC 4.2.1.32). Catalysed by L(+)-tartrate dehydratase alpha subunit: CI104_03730; L(+)-tartrate dehydratase beta subunit: CI104_03725.
  4-Hydroxy-2-oxoglutarate <=> Pyruvate + Glyoxylate (R00470, EC 4.1.3.42). Catalysed by 2-dehydro-3-deoxyphosphogluconate aldolase / (4S)-4-hydroxy-2-oxoglutarate aldolase: CI104_10025, CI104_15310.
  N-Formylderivatives => Formate. 10-Formyltetrahydrofolate + H2O <=> Formate + Tetrahydrofolate (R00944, EC 3.5.1.10). Catalysed by formyltetrahydrofolate deformylase: purU (CI104_14330).
  Ethylene glycol <=> Glycolaldehyde. Ethylene glycol + NAD+ <=> Glycolaldehyde + NADH + H+ (R01781, EC 1.1.1.77). Catalysed by lactaldehyde reductase: CI104_09905.
  meso-Tartaric acid <=> 2-Hydroxy-3-oxosuccinate. meso-Tartaric acid + NAD+ <=> 2-Hydroxy-3-oxosuccinate + NADH + H+ (R02545, EC 1.1.1.93). Catalysed by tartrate dehydrogenase/decarboxylase / D-malate dehydrogenase: CI104_15055.
  (R,R)-Tartaric acid <=> 2-Hydroxy-3-oxosuccinate. (R,R)-Tartaric acid + NAD+ <=> 2-Hydroxy-3-oxosuccinate + NADH + H+ (R06180, EC 1.1.1.93). Catalysed by tartrate dehydrogenase/decarboxylase / D-malate dehydrogenase: CI104_15055.

## Compounds on the reference map, across all species
Oxygen; CO2; Ammonia; Pyruvate; Acetyl-CoA; L-Glutamate; 2-Oxoglutarate; Hydrogen peroxide; Acetate; Oxaloacetate; Glycine; Succinate; Glyoxylate; L-Aspartate; Formate; L-Glutamine; L-Serine; Succinyl-CoA; Propanoyl-CoA; Glycerone phosphate; Butanoyl-CoA; (S)-Malate; Citrate; Glycolate; Hydroxypyruvate; 3-Phospho-D-glycerate; Oxalate; D-Glycerate; Glycolaldehyde; Isocitrate; Oxalyl-CoA; Acetoacetyl-CoA; cis-Aconitate; meso-Tartaric acid; 2-Phospho-D-glycerate; (S)-Methylmalonyl-CoA; Formyl-CoA; Crotonoyl-CoA; Pentanoyl-CoA; (R,R)-Tartaric acid; Dihydroxyfumarate; 2-Phosphoglycolate; 4-Hydroxy-2-oxoglutarate; 2-Hydroxy-3-oxopropanoate; D-Ribulose 1,5-bisphosphate; (R)-Methylmalonyl-CoA; Ethylene glycol; Mesaconate; 3-Ethylmalate; 3-Oxalomalate; 3-Propylmalate; Formyl phosphate; 2-Hydroxy-3-oxoadipate; 2-Hydroxy-3-oxosuccinate; trans-2,3-Epoxysuccinate; (R)-3-Hydroxybutanoyl-CoA; L-threo-3-Methylaspartate; L-Malyl-CoA; Iminoaspartate; L-erythro-3-Methylmalyl-CoA; 2-Methylfumaryl-CoA; N-Formylderivatives; (2S)-Ethylmalonyl-CoA; (2S)-Methylsuccinyl-CoA; D-erythro-3-Hydroxyaspartate; (2R)-Ethylmalonyl-CoA; D-Ribulose 1-phosphate

Name of this pathway: Glyoxylate and dicarboxylate metabolism - Citrobacter farmeri
KEGG pathway cfar00630
Class: Metabolism > Carbohydrate metabolism

## Modules complete in this genome
  Glyoxylate cycle (M00012)
  Glycine cleavage system (M00621)

## Related pathways
  Glycolysis / Gluconeogenesis; Citrate cycle (TCA cycle); Pentose phosphate pathway; Ascorbate and aldarate metabolism; Fatty acid degradation; Purine metabolism; Alanine, aspartate and glutamate metabolism; Glycine, serine and threonine metabolism; Cysteine and methionine metabolism; Pyruvate metabolism; Carbon fixation by Calvin cycle; Vitamin B6 metabolism; Nitrogen metabolism
